Organism: Syncephalis pseudoplumigaleata. Proteins placed by automatic annotation (unreviewed entries).

Member: molybdopterin synthase (EC 2.8.1.12). Genes: SYNPS1DRAFT_24151 (A0A4P9YV76), SYNPS1DRAFT_18659 (A0A4V1J108)
  2 [molybdopterin-synthase sulfur-carrier protein]-C-terminal-Gly-aminoethanethioate + cyclic pyranopterin phosphate + H2O = molybdopterin + 2 [molybdopterin-synthase sulfur-carrier protein]-C-terminal Gly-Gly + 2 H(+) [RHEA:26333]
Member: molybdopterin molybdotransferase (EC 2.10.1.1); molybdopterin adenylyltransferase (EC 2.7.7.75). Genes: SYNPS1DRAFT_12402 (A0A4P9Z667)
  adenylyl-molybdopterin + molybdate = Mo-molybdopterin + AMP + H(+) [RHEA:35047]
  molybdopterin + ATP + H(+) = adenylyl-molybdopterin + diphosphate [RHEA:31331]
Member: GTP 3',8-cyclase (EC 4.1.99.22). Genes: SYNPS1DRAFT_32784 (A0A4P9Z187)
  GTP + AH2 + S-adenosyl-L-methionine = (8S)-3',8-cyclo-7,8-dihydroguanosine 5'-triphosphate + 5'-deoxyadenosine + L-methionine + A + H(+) [RHEA:49576]
Member: cyclic pyranopterin monophosphate synthase (EC 4.6.1.17). Genes: SYNPS1DRAFT_19555 (A0A4P9YTU5)
  (8S)-3',8-cyclo-7,8-dihydroguanosine 5'-triphosphate = cyclic pyranopterin phosphate + diphosphate [RHEA:49580]

Pathway: molybdopterin biosynthesis (cofactor biosynthesis) in Syncephalis pseudoplumigaleata.
